Organism: Oropetium thomaeum
Source: MapMan bin assignment (PLAZA 5.0)

Genes assigned to this bin (1):
- Ot_Chr1_g21638

MapMan bin: DNA damage response > nucleotide excision repair (NER) > XPF-ERCC1 DNA repair endonuclease complex > scaffolding component ERCC1
Identifier: 14.6.4.2
Parent bin: DNA damage response > nucleotide excision repair (NER) > XPF-ERCC1 DNA repair endonuclease complex
